D-alanine biosynthesis in Bradyrhizobium jicamae

Class: Amino-acid biosynthesis. Proteins placed by automatic annotation (unreviewed entries).

Sub-pathway: D-alanine from L-alanine
Step 1 of 1: alanine racemase (EC 5.1.1.1). Genes: alr (CQ12_37005, A0A0R3KDU6)
  L-alanine = D-alanine [RHEA:20249]
